Hydrogen sulfide biosynthesis in Jaapia argillacea MUCL 33604

Class: Sulfur metabolism. Proteins placed by automatic annotation (unreviewed entries).

Sub-pathway: sulfite from sulfate
Step 1 of 3: sulfate adenylyltransferase (EC 2.7.7.4); adenylyl-sulfate kinase (EC 2.7.1.25). Genes: MET3 (JAAARDRAFT_35534, A0A067PVF8), MET3 (JAAARDRAFT_34135, A0A067PWV1), MET3 (JAAARDRAFT_189492, A0A067QHN5)
  sulfate + ATP + H(+) = adenosine 5'-phosphosulfate + diphosphate [RHEA:18133]
  adenosine 5'-phosphosulfate + ATP = 3'-phosphoadenylyl sulfate + ADP + H(+) [RHEA:24152]
Step 2 of 3: adenylyl-sulfate kinase (EC 2.7.1.25). Genes: JAAARDRAFT_130490 (A0A067Q234)
  adenosine 5'-phosphosulfate + ATP = 3'-phosphoadenylyl sulfate + ADP + H(+) [RHEA:24152]
